# External stimuli response > pathogen > defense mechanisms > systemic acquired resistance (SAR) > pipecolic acid metabolism > pipecolate oxidase (SOX)

Organism: Asparagus officinalis
Source: MapMan bin assignment (PLAZA 5.0)

Genes assigned to this bin (3):
- evm.TU.AsparagusV1_05.2396.V1.1
- evm.TU.AsparagusV1_05.2392.V1.1
- evm.TU.AsparagusV1_05.2395.V1.1

Identifier: 26.9.3.1.5.4
Parent bin: External stimuli response > pathogen > defense mechanisms > systemic acquired resistance (SAR) > pipecolic acid metabolism
